EMBL GEMs Marinagarivorans algicola Z1: Nucleotide Salvage Pathway
Organism: Marinagarivorans algicola Z1
83 reactions and 45 genes.
The model file names no subsystems; reactions are grouped by the subsystem or pathway that their identifiers have in BiGG, VMH, KEGG or MetaCyc, so a group may be only a fragment of its pathway.

1. 2',3'-cyclic-nucleotide phosphodiesterase (UMP) (periplasm), EC 3.1.4.16
   2',3'-Cyclic UMP + H2O -> 3'-UMP + H+  (periplasm)
   Genes: WP_082354062.1

2. 3'-nucleotidase (UMP) (periplasm), EC 3.1.3.6
   3'-UMP + H2O -> Phosphate + Uridine  (periplasm)
   Genes: WP_082354062.1

3. 2',3'-cyclic-nucleotide phosphodiesterase (CMP) (periplasm), EC 3.1.4.16
   2',3'-Cyclic CMP + H2O -> 3'-cmp + H+  (periplasm)
   Genes: WP_082354062.1

4. 3'-nucleotidase (CMP) (periplasm), EC 3.1.3.6
   3'-cmp + H2O -> Cytidine + Phosphate  (periplasm)
   Genes: WP_082354062.1

5. 2',3'-cyclic-nucleotide phosphodiesterase (AMP) (periplasm), EC 3.1.4.16
   2',3'-Cyclic AMP + H2O -> 3'-AMP + H+  (periplasm)
   Genes: WP_082354062.1

6. 3'-nucleotidase (AMP) (periplasm), EC 3.1.3.6
   3'-AMP + H2O -> Adenosine + Phosphate  (periplasm)
   Genes: WP_082354062.1

7. 2',3'-cyclic-nucleotide phosphodiesterase (GMP) (periplasm), EC 3.1.4.16
   2',3'-Cyclic GMP + H2O -> 3'-GMP + H+  (periplasm)
   Genes: WP_082354062.1

8. 3'-nucleotidase (GMP) (periplasm), EC 3.1.3.6
   3'-GMP + H2O -> Guanosine + Phosphate  (periplasm)
   Genes: WP_082354062.1

9. Adenylate kinase, EC 2.7.4.3
   AMP + ATP <-> 2 ADP  (cytosol)
   Genes: WP_053980298.1

10. Adenylate cyclase, EC 4.6.1.1
   ATP -> CAMP + Diphosphate  (cytosol)
   Genes: WP_053979934.1 or WP_053979937.1

11. 3',5'-cyclic-nucleotide phosphodiesterase, EC 3.1.4.53
   CAMP + H2O -> AMP + H+  (cytosol)
   Genes: WP_053980591.1 or WP_053981184.1

12. Adenosine kinase, EC 2.7.1.74
   Adenosine + ATP -> ADP + AMP + H+  (cytosol)

13. Ap4A synthetase, EC 2.7.7
   2 ATP + H+ -> P1,P4-Bis(5'-adenosyl) tetraphosphate + Diphosphate  (cytosol)
   Genes: WP_053981573.1

14. Ap4A hydrolase, EC 3.6.1.41
   P1,P4-Bis(5'-adenosyl) tetraphosphate + H2O -> 2 ADP + 2 H+  (cytosol)
   Genes: WP_053980907.1

15. ATP amine hydrolysis (spontaneous), EC 3.5.4.18
   ATP + H+ + H2O -> ITP + Ammonium  (cytosol)
   Genes: none (spontaneous)

16. Nucleoside-triphosphatase (ITP), EC 3.6.1.5
   H2O + ITP -> H+ + IDP + Phosphate  (cytosol)
   Genes: WP_082354193.1

17. Nucleoside triphosphate pyrophosphorylase (itp), EC 3.6.1.8
   H2O + ITP -> H+ + IMP + Diphosphate  (cytosol)
   Genes: WP_053981270.1

18. Cytidylate kinase (CMP), EC 2.7.4.25
   ATP + CMP <-> ADP + CDP  (cytosol)
   Genes: WP_053981129.1

19. Nucleoside-diphosphate kinase (ATP:CDP), EC 2.7.4.6
   ATP + CDP <-> ADP + CTP  (cytosol)
   Genes: WP_053980670.1

20. Nucleoside-triphosphatase (CTP), EC 3.6.1.5
   CTP + H2O -> CDP + H+ + Phosphate  (cytosol)
   Genes: WP_082354193.1

21. Ribonucleoside-diphosphate reductase (CDP), EC 1.17.4.1
   CDP + Reduced thioredoxin -> DCDP + H2O + Oxidized thioredoxin  (cytosol)
   Genes: WP_053979789.1 or (WP_053979913.1 and WP_053980745.1)

22. Cytidylate kinase (dCMP), EC 2.7.4.25
   ATP + DCMP <-> ADP + DCDP  (cytosol)
   Genes: WP_053981129.1

23. Nucleoside-diphosphate kinase (ATP:dCDP), EC 2.7.4.6
   ATP + DCDP <-> ADP + DCTP  (cytosol)
   Genes: WP_053980670.1

24. DCTP deaminase, EC 3.5.4.13
   DCTP + H+ + H2O -> DUTP + Ammonium  (cytosol)
   Genes: WP_053980241.1

25. Nucleoside-diphosphate kinase (ATP:dUDP), EC 2.7.4.6
   ATP + DUDP <-> ADP + DUTP  (cytosol)
   Genes: WP_053980670.1

26. Nucleoside triphosphate pyrophosphorylase (dctp), EC 3.6.1.65
   DCTP + H2O -> DCMP + H+ + Diphosphate  (cytosol)
   Genes: WP_053980334.1

27. 5'-nucleotidase (dCMP), EC 3.1.3.89
   DCMP + H2O -> Deoxycytidine + Phosphate  (cytosol)
   Genes: WP_053980854.1

28. Nucleoside triphosphate pyrophosphorylase (ctp), EC 3.6.1.8
   CTP + H2O -> CMP + H+ + Diphosphate  (cytosol)
   Genes: WP_053980334.1

29. Ribonucleoside triphosphate reductase  CTP, EC 1.17.4.2
   CTP + Reduced thioredoxin -> DCTP + H2O + Oxidized thioredoxin  (cytosol)
   Genes: WP_082354010.1

30. Ribonucleoside-triphosphate reductase (CTP) (flavodoxin)
   CTP + Flavodoxin (reduced) - obsolete -> DCTP + H2O + Flavodoxin (oxidized) - obsolete  (cytosol)

31. Diguanylate cyclase
   2 GTP -> 2 Diphosphate + Cyclic diguanosine monophosphate  (cytosol)
   Genes: WP_053979274.1 or WP_053979579.1 or WP_053979695.1 or WP_053980437.1 or WP_053980562.1 or WP_053980591.1 or WP_053980653.1 or WP_053980972.1 or WP_053981093.1 or WP_053981180.1 or WP_053981481.1 or WP_053981498.1 or WP_082353797.1 or WP_082354054.1 or WP_082354076.1

32. GTP amine hydrolysis (spontaneous)
   GTP + H+ + H2O -> Ammonium + XTP  (cytosol)
   Genes: none (spontaneous)

33. Nucleoside triphosphate pyrophosphorylase (xtp), EC 3.6.1.66
   H2O + XTP -> H+ + Diphosphate + Xanthosine 5'-phosphate  (cytosol)
   Genes: WP_053981270.1

34. Guanylate cyclase, EC 4.6.1.2
   GTP -> 3',5'-Cyclic GMP + Diphosphate  (cytosol)
   Genes: WP_053979937.1

35. 3',5'-cyclic-nucleotide phosphodiesterase, EC 3.1.4.35
   3',5'-Cyclic GMP + H2O -> GMP + H+  (cytosol)
   Genes: WP_053980591.1 or WP_053981184.1

36. Guanylate kinase (GMP:ATP), EC 2.7.4.8
   ATP + GMP <-> ADP + GDP  (cytosol)
   Genes: WP_053980068.1

37. Guanine phosphoribosyltransferase, EC 2.4.2.8
   Guanine + 5-Phospho-alpha-D-ribose 1-diphosphate -> GMP + Diphosphate  (cytosol)
   Genes: WP_053979907.1

38. Linear diguanylate phosphodiesterase
   H2O + 5-Phosphoguanylyl(3->5)guanosine -> 2 GMP + H+  (cytosol)

39. Nucleoside-diphosphate kinase (ATP:GDP), EC 2.7.4.6
   ATP + GDP <-> ADP + GTP  (cytosol)
   Genes: WP_053980670.1

40. Nucleoside-diphosphate kinase (ATP:UDP), EC 2.7.4.6
   ATP + UDP <-> ADP + UTP  (cytosol)
   Genes: WP_053980670.1

41. Nucleoside triphosphate pyrophosphorylase (utp), EC 3.6.1.8
   H2O + UTP -> H+ + Diphosphate + UMP  (cytosol)
   Genes: WP_053980334.1

42. 5'-nucleotidase (UMP), EC 3.1.3.5
   H2O + UMP -> Phosphate + Uridine  (cytosol)
   Genes: WP_082354045.1

43. Uridine kinase  ATPUridine, EC 2.7.1.48
   ATP + Uridine -> ADP + H+ + UMP  (cytosol)

44. UMP kinase, EC 2.7.4.4
   ATP + UMP <-> ADP + UDP  (cytosol)
   Genes: WP_053980250.1 or WP_053981129.1

45. Ribonucleoside triphosphate reductase  UTP, EC 1.17.4.2
   Reduced thioredoxin + UTP -> DUTP + H2O + Oxidized thioredoxin  (cytosol)
   Genes: WP_082354010.1

46. Nicotinate-nucleotide adenylyltransferase, EC 2.7.7.18
   ATP + H+ + Nicotinate D-ribonucleotide <-> Deamino-NAD+ + Diphosphate  (cytosol)

47. Nucleoside-triphosphatase (GTP), EC 3.6.5.6
   GTP + H2O -> GDP + H+ + Phosphate  (cytosol)
   Genes: WP_082354193.1

48. Nucleoside triphosphate pyrophosphorylase (gtp), EC 3.6.1.8
   GTP + H2O -> GMP + H+ + Diphosphate  (cytosol)
   Genes: WP_053980334.1 or WP_082353800.1

49. Nucleoside triphosphate pyrophosphorylase (atp), EC 3.6.1.8
   ATP + H2O -> AMP + H+ + Diphosphate  (cytosol)
   Genes: WP_053980334.1

50. Nucleoside triphosphate tripolyhydrolase
   GTP + H2O -> Guanosine + Inorganic triphosphate  (cytosol)
   Genes: WP_053981576.1

51. Purine-nucleoside phosphorylase (Adenosine), EC 2.4.2.1
   Adenosine + Phosphate <-> Adenine + Alpha-D-Ribose 1-phosphate  (cytosol)

52. Adenine deaminase, EC 3.5.4.2
   Adenine + H+ + H2O -> Hypoxanthine + Ammonium  (cytosol)

53. Hypoxanthine dehydrogenase, EC 1.17.1.4
   H2O + Hypoxanthine + NAD+ -> H+ + NADH + Xanthine  (cytosol)
   Genes: WP_053980101.1 or WP_053980102.1 or WP_082353971.1

54. Xanthine dehydrogenase, EC 1.17.1.4
   H2O + NAD+ + Xanthine -> H+ + NADH + Urate  (cytosol)
   Genes: WP_053980101.1 or WP_053980102.1 or WP_082353971.1

55. Hypoxanthine phosphoribosyltransferase (Hypoxanthine), EC 2.4.2.8
   Hypoxanthine + 5-Phospho-alpha-D-ribose 1-diphosphate -> IMP + Diphosphate  (cytosol)
   Genes: WP_053979907.1

56. Purine-nucleoside phosphorylase (Deoxyinosine), EC 2.4.2.4
   Deoxyinosine + Phosphate <-> 2-Deoxy-D-ribose 1-phosphate + Hypoxanthine  (cytosol)

57. Purine-nucleoside phosphorylase (Deoxyadenosine), EC 2.4.2.1
   Deoxyadenosine + Phosphate <-> 2-Deoxy-D-ribose 1-phosphate + Adenine  (cytosol)

58. Ribonucleoside-diphosphate reductase (ADP), EC 1.17.4.1
   ADP + Reduced thioredoxin -> DADP + H2O + Oxidized thioredoxin  (cytosol)
   Genes: WP_053979789.1 or (WP_053979913.1 and WP_053980745.1)

59. Deoxyadenylate kinase, EC 2.7.4.3
   ATP + DAMP <-> ADP + DADP  (cytosol)
   Genes: WP_053980087.1 or WP_053980298.1

60. Nucleoside-diphosphate kinase (ATP:dADP), EC 2.7.4.6
   ATP + DADP <-> ADP + DATP  (cytosol)
   Genes: WP_053980670.1

61. DATP amine hydrolysis (spontaneous)
   DATP + H+ + H2O -> DITP + Ammonium  (cytosol)
   Genes: none (spontaneous)

62. Nucleoside triphosphate pyrophosphorylase (ditp), EC 3.6.1.66
   DITP + H2O -> DIMP + H+ + Diphosphate  (cytosol)
   Genes: WP_053981270.1

63. 5'-nucleotidase (dIMP)
   DIMP + H2O -> Deoxyinosine + Phosphate  (cytosol)
   Genes: WP_053980854.1

64. Nucleoside triphosphate pyrophosphorylase (datp), EC 3.6.1.19
   DATP + H2O -> DAMP + H+ + Diphosphate  (cytosol)
   Genes: WP_053980334.1

65. 5'-nucleotidase (dAMP), EC 3.1.3.89
   DAMP + H2O -> Deoxyadenosine + Phosphate  (cytosol)
   Genes: WP_053980854.1

66. Ribonucleoside-diphosphate reductase (GDP), EC 1.17.4.1
   GDP + Reduced thioredoxin -> DGDP + H2O + Oxidized thioredoxin  (cytosol)
   Genes: WP_053979789.1 or (WP_053979913.1 and WP_053980745.1)

67. Deoxyguanylate kinase (dGMP:ATP), EC 2.7.4.8
   ATP + DGMP <-> ADP + DGDP  (cytosol)
   Genes: WP_053980068.1

68. Nucleoside-diphosphate kinase (ATP:dGDP), EC 2.7.4.6
   ATP + DGDP <-> ADP + DGTP  (cytosol)
   Genes: WP_053980670.1

69. Nucleoside triphosphate pyrophosphorylase (dgtp), EC 3.6.1.19
   DGTP + H2O -> DGMP + H+ + Diphosphate  (cytosol)
   Genes: WP_053980334.1 or WP_082353800.1

70. 5'-nucleotidase (dGMP), EC 3.1.3.89
   DGMP + H2O -> Deoxyguanosine + Phosphate  (cytosol)
   Genes: WP_053980854.1

71. Nucleoside triphosphate tripolyhydrolase, EC 3.1.5.1
   DGTP + H2O -> Deoxyguanosine + Inorganic triphosphate  (cytosol)
   Genes: WP_053981576.1

72. Ribonucleoside-diphosphate reductase (UDP), EC 1.17.4.1
   Reduced thioredoxin + UDP -> DUDP + H2O + Oxidized thioredoxin  (cytosol)
   Genes: WP_053979789.1 or (WP_053979913.1 and WP_053980745.1)

73. Uridylate kinase (dUMP), EC 2.7.4.9
   ATP + DUMP <-> ADP + DUDP  (cytosol)

74. Ribonucleoside triphosphate reductase  ATP, EC 1.17.4.2
   ATP + Reduced thioredoxin -> DATP + H2O + Oxidized thioredoxin  (cytosol)
   Genes: WP_082354010.1

75. Ribonucleoside triphosphate reductase  GTP, EC 1.17.4.2
   GTP + Reduced thioredoxin -> DGTP + H2O + Oxidized thioredoxin  (cytosol)
   Genes: WP_082354010.1

76. DTMP kinase, EC 2.7.4.9
   ATP + DTMP <-> ADP + DTDP  (cytosol)
   Genes: WP_053980487.1

77. Nucleoside-diphosphate kinase (ATP:dTDP), EC 2.7.4.6
   ATP + DTDP <-> ADP + DTTP  (cytosol)
   Genes: WP_053980670.1

78. Nucleoside triphosphate pyrophosphorylase (dttp), EC 3.6.1.19
   DTTP + H2O -> DTMP + H+ + Diphosphate  (cytosol)
   Genes: WP_053980334.1

79. 5'-nucleotidase (dTMP), EC 3.1.3.89
   DTMP + H2O -> Phosphate + Thymidine  (cytosol)
   Genes: WP_053980854.1 or WP_082354045.1

80. Thymidine kinase (ATP:thymidine), EC 2.7.1.21
   ATP + Thymidine -> ADP + DTMP + H+  (cytosol)

81. Deoxyuridine kinase (ATP:Deoxyuridine), EC 2.7.1.21
   ATP + Deoxyuridine -> ADP + DUMP + H+  (cytosol)

82. 5'-nucleotidase (dUMP), EC 3.1.3.89
   DUMP + H2O -> Deoxyuridine + Phosphate  (cytosol)
   Genes: WP_053980854.1 or WP_082354045.1

83. Thymidylate synthase, EC 2.1.1.45
   DUMP + 5,10-Methylenetetrahydrofolate -> 7,8-Dihydrofolate + DTMP  (cytosol)
   Genes: WP_053981541.1

Genes: WP_082354062.1, WP_053980298.1, WP_053979934.1, WP_053979937.1, WP_053980907.1, WP_053981573.1, WP_053981129.1, WP_053980087.1, WP_053980241.1, WP_053980068.1, WP_053979274.1, WP_053979579.1, WP_053979695.1, WP_053980437.1, WP_053980562.1, WP_053980591.1, WP_053980653.1, WP_053980972.1, WP_053981093.1, WP_053981180.1, WP_053981481.1, WP_053981498.1, WP_082353797.1, WP_082354054.1, WP_082354076.1, WP_053980487.1, WP_053979907.1, WP_053980101.1, WP_053980102.1, WP_082353971.1, WP_053980670.1, WP_053980854.1, WP_082354045.1, WP_082354193.1, WP_053980334.1, WP_082353800.1, WP_053981270.1, WP_053981576.1, WP_053981184.1, WP_053979789.1, WP_053979913.1, WP_053980745.1, WP_082354010.1, WP_053981541.1, WP_053980250.1